Polypeptide chain elongation in Pseudothauera lacus

Class: Protein biosynthesis. Proteins placed by automatic annotation (unreviewed entries).

Other members. Genes: efp (C8261_02030, A0A2T4II96)
